Glycine biosynthesis in Pannonibacter indicus

Class: Amino-acid biosynthesis. Proteins placed by automatic annotation (unreviewed entries).

Sub-pathway: glycine from L-serine
Step 1 of 1: glycine hydroxymethyltransferase (EC 2.1.2.1). Genes: glyA (Ga0061067_11815, A0A0K6IBC4)
  (6R)-5,10-methylene-5,6,7,8-tetrahydrofolate + glycine + H2O = (6S)-5,6,7,8-tetrahydrofolate + L-serine [RHEA:15481]
